Glycine, serine and threonine metabolism - Taurulus bubalis (long-spined sea-scorpion)
KEGG pathway tbu00260
Organism: Taurulus bubalis (long-spined sea-scorpion)
Derived from the reference map by orthology, which does not show that the pathway is active here.
Only part of this genome's gene assignments is listed here.
Class: Metabolism > Amino acid metabolism

Serine is derived from 3-phospho-D-glycerate, an intermediate of glycolysis, and glycine is derived from serine. Threonine is an essential amino acid, which animals cannot synthesize. In bacteria and plants, threonine is derived from aspartate.

## Creatine pathway (module M00047, complete in this genome)
(1) L-Arginine => Guanidinoacetate. L-Arginine + Glycine <=> L-Ornithine + Guanidinoacetate (R00565, EC 2.1.4.1). Catalysed by glycine amidinotransferase: LOC306735062 (306735062), LOC306736012 (306736012).
(2) Guanidinoacetate => Creatine. S-Adenosyl-L-methionine + Guanidinoacetate <=> S-Adenosyl-L-homocysteine + Creatine (R01883, EC 2.1.1.2). Catalysed by guanidinoacetate N-methyltransferase: gamt (306738626).
(3) Creatine => Phosphocreatine. ATP + Creatine <=> ADP + Phosphocreatine (R01881, EC 2.7.3.2). Catalysed by creatine kinase: ckbb (306734109), LOC306740522 (306740522), LOC306741326 (306741326), ckba (306742106), LOC306751539 (306751539).
(4) Phosphocreatine => Creatinine. Phosphocreatine <=> Creatinine + Orthophosphate (R07420). Non-enzymatic.

## Betaine metabolism, animals, betaine => glycine (module M00974, complete in this genome)
(1) Betaine => N,N-Dimethylglycine. Betaine + L-Homocysteine <=> N,N-Dimethylglycine + L-Methionine (R02821, EC 2.1.1.5). Catalysed by betaine-homocysteine S-methyltransferase: LOC306739712 (306739712), LOC306740046 (306740046), LOC306740181 (306740181), LOC306740322 (306740322), LOC306740641 (306740641), bhmt (306751197).
(2) N,N-Dimethylglycine => Sarcosine. Reaction R01565.
(3) Sarcosine => Glycine. Sarcosine + Tetrahydrofolate + Electron-transferring flavoprotein <=> Glycine + 5,10-Methylenetetrahydrofolate + Reduced electron-transferring flavoprotein (R00611, EC 1.5.8.3). Catalysed by sarcosine dehydrogenase: sardh (306751914).

## Glycine cleavage system (module M00621, partly present)
(1) Glycine + Lipoylprotein => [Protein]-S8-aminomethyldihydrolipoyllysine + CO2. Reaction R03425.
(2) [Protein]-S8-aminomethyldihydrolipoyllysine + Tetrahydrofolate <=> Dihydrolipoylprotein + 5,10-Methylenetetrahydrofolate + Ammonia (R04125, EC 2.1.2.10). Catalysed by glycine cleavage system T protein (aminomethyltransferase): amt (306744177).
(3) Dihydrolipoylprotein => Lipoylprotein. Dihydrolipoylprotein + NAD+ <=> Lipoylprotein + NADH + H+ (R03815, EC 1.8.1.4). Catalysed by dihydrolipoyl dehydrogenase: dld (306741303).
(4) From the substrate of step 2: Glycine + Tetrahydrofolate => Ammonia + 5,10-Methylenetetrahydrofolate. Glycine + Tetrahydrofolate + NAD+ <=> 5,10-Methylenetetrahydrofolate + Ammonia + CO2 + NADH + H+ (R01221, EC 1.4.1.27). Catalysed by dihydrolipoyl dehydrogenase: dld; glycine cleavage system T protein (aminomethyltransferase): amt.

## Further reactions
- L-Serine => Pyruvate. L-Serine <=> Pyruvate + Ammonia (R00220, EC 4.3.1.19). Catalysed by threonine dehydratase: LOC306746812 (306746812).
- O-Phospho-L-serine => L-Serine. O-Phospho-L-serine + H2O <=> L-Serine + Orthophosphate (R00582, EC 3.1.3.3). Catalysed by phosphoserine phosphatase: psph (306742666).
- L-Serine + L-Homocysteine => L-Cystathionine. L-Serine + L-Homocysteine <=> L-Cystathionine + H2O (R01290, EC 4.2.1.22). Catalysed by cystathionine beta-synthase: cbsa (306752806).
- Choline => Betaine aldehyde. Choline + Acceptor <=> Betaine aldehyde + Reduced acceptor (R01025, EC 1.1.99.1). Catalysed by choline dehydrogenase: chdh (306743094).
- Glycine => Glyoxylate. Glycine + H2O + Oxygen <=> Glyoxylate + Ammonia + Hydrogen peroxide (R00366, EC 1.4.3.3). Catalysed by D-amino-acid oxidase: LOC306740248 (306740248).
- Aminoacetone => Methylglyoxal. Aminoacetone + H2O + Oxygen <=> Methylglyoxal + Ammonia + Hydrogen peroxide (R02529, EC 1.4.3.21). Catalysed by primary-amine oxidase: aoc2 (306749483).
- Glycine <=> Glyoxylate. Glycine + 2-Oxoglutarate <=> Glyoxylate + L-Glutamate (R00372, EC 2.6.1.44). Catalysed by alanine-glyoxylate transaminase / serine-glyoxylate transaminase / serine-pyruvate transaminase: agxta (306738670), agxtb (306739439).
- L-Threonine => 2-Oxobutanoate. L-Threonine <=> 2-Oxobutanoate + Ammonia (R00996, EC 4.3.1.19). Catalysed by threonine dehydratase: LOC306746812.
- L-Threonine => L-2-Amino-3-oxobutanoic acid. L-Threonine + NAD+ <=> L-2-Amino-3-oxobutanoic acid + NADH + H+ (R01465, EC 1.1.1.103). Catalysed by threonine 3-dehydrogenase: tdh (306733604), tdh2 (306735255).
- L-Serine <=> Hydroxypyruvate. L-Serine + Pyruvate <=> Hydroxypyruvate + L-Alanine (R00585, EC 2.6.1.51). Catalysed by alanine-glyoxylate transaminase / serine-glyoxylate transaminase / serine-pyruvate transaminase: agxta, agxtb.
- L-Serine <=> Glycine. L-Serine + Glyoxylate <=> Hydroxypyruvate + Glycine (R00588, EC 2.6.1.45). Catalysed by alanine-glyoxylate transaminase / serine-glyoxylate transaminase / serine-pyruvate transaminase: agxta, agxtb.
- D-Serine <=> Pyruvate. D-Serine <=> Pyruvate + Ammonia (R00221, EC 4.3.1.18). Catalysed by D-serine ammonia-lyase: LOC306738719 (306738719).
- L-Serine => L-Cysteine. L-Serine + Hydrogen sulfide <=> L-Cysteine + H2O (R00891, EC 4.2.1.22). Catalysed by cystathionine beta-synthase: cbsa.
- D-Glycerate <=> Hydroxypyruvate. D-Glycerate + NAD+ <=> Hydroxypyruvate + NADH + H+ (R01388, EC 1.1.1.81). Catalysed by glyoxylate/hydroxypyruvate reductase: grhprb (306738456), grhpra (306745968).
- D-Glycerate <=> Hydroxypyruvate. D-Glycerate + NADP+ <=> Hydroxypyruvate + NADPH + H+ (R01392, EC 1.1.1.79, 1.1.1.81). Catalysed by glyoxylate/hydroxypyruvate reductase: grhprb, grhpra.
- 2-Phospho-D-glycerate <=> 3-Phospho-D-glycerate (R01518, EC 5.4.2.11). Catalysed by 2,3-bisphosphoglycerate-dependent phosphoglycerate mutase: pgam1b (306738442), LOC306747018 (306747018), pgam2 (306751941); bisphosphoglycerate/phosphoglycerate mutase: bpgm (306741482).

## Modules complete in this genome
- Creatine pathway (M00047)
- Betaine metabolism, animals, betaine => glycine (M00974)
